One subsystem of EMBL GEMs Mycobacterium thermoresistibile ATCC 19527, a genome-scale metabolic model of Mycobacterium thermoresistibile ATCC 19527: 87 reactions and 54 genes.
The model file names no subsystems; reactions are grouped by the subsystem or pathway that their identifiers have in BiGG, VMH, KEGG or MetaCyc, so a group may be only a fragment of its pathway.

1. Adenylate kinase, EC 2.7.4.3
   AMP + ATP <=> 2 ADP  (cytosol)
   Genes: WP_003925915.1

2. Adentylate kinase (GTP), EC 2.7.4.4
   AMP + GTP <=> ADP + GDP  (cytosol)
   Genes: WP_003925915.1

3. Adenylate cyclase, EC 4.6.1.1
   ATP => CAMP + Diphosphate  (cytosol)
   Genes: WP_003923726.1 or WP_003924796.1 or WP_003926064.1 or WP_003927516.1 or WP_081475413.1 or WP_081475416.1

4. 3',5'-cyclic-nucleotide phosphodiesterase, EC 3.1.4.53
   CAMP + H2O => AMP + H+  (cytosol)

5. Ap4A synthetase, EC 2.7.7
   2 ATP + H+ => P1,P4-Bis(5'-adenosyl) tetraphosphate + Diphosphate  (cytosol)
   Genes: WP_003925078.1

6. Ap4A hydrolase, EC 3.6.1.41
   P1,P4-Bis(5'-adenosyl) tetraphosphate + H2O => 2 ADP + 2 H+  (cytosol)
   Genes: WP_003924309.1

7. ATP amine hydrolysis (spontaneous), EC 3.5.4.18
   ATP + H+ + H2O => ITP + Ammonium  (cytosol)
   Genes: none (spontaneous)

8. Adentylate kinase (ITP)
   AMP + ITP <=> ADP + IDP  (cytosol)
   Genes: WP_003925915.1

9. Nucleoside-triphosphatase (ITP), EC 3.6.1.5
   H2O + ITP => H+ + IDP + Phosphate  (cytosol)
   Genes: WP_003927962.1

10. Nucleoside triphosphate pyrophosphorylase (itp), EC 3.6.1.8
   H2O + ITP => H+ + IMP + Diphosphate  (cytosol)
   Genes: WP_003926087.1

11. 5'-nucleotidase (IMP), EC 3.1.3.5
   H2O + IMP => Inosine + Phosphate  (cytosol)
   Genes: WP_040547441.1

12. Inosine hydrolase, EC 3.2.2.8
   H2O + Inosine => Hypoxanthine + D-Ribose  (cytosol)
   Genes: WP_040548807.1

13. Hypoxanthine dehydrogenase, EC 1.17.1.4
   H2O + Hypoxanthine + NAD+ => H+ + NADH + Xanthine  (cytosol)
   Genes: WP_040547277.1

14. Purine-nucleoside phosphorylase (Xanthosine), EC 2.4.2.1
   Phosphate + Xanthosine <=> Alpha-D-Ribose 1-phosphate + Xanthine  (cytosol)
   Genes: WP_003923605.1

15. Purine-nucleoside phosphorylase (Adenosine), EC 2.4.2.1
   Adenosine + Phosphate <=> Adenine + Alpha-D-Ribose 1-phosphate  (cytosol)
   Genes: WP_003923605.1

16. Adenine deaminase, EC 3.5.4.2
   Adenine + H+ + H2O => Hypoxanthine + Ammonium  (cytosol)
   Genes: WP_003926601.1

17. Hypoxanthine phosphoribosyltransferase (Hypoxanthine), EC 2.4.2.8
   Hypoxanthine + 5-Phospho-alpha-D-ribose 1-diphosphate => IMP + Diphosphate  (cytosol)
   Genes: WP_085975115.1

18. Purine-nucleoside phosphorylase (Inosine), EC 2.4.2.15
   Inosine + Phosphate <=> Hypoxanthine + Alpha-D-Ribose 1-phosphate  (cytosol)
   Genes: WP_003923605.1

19. Purine-nucleoside phosphorylase (Deoxyinosine), EC 2.4.2.4
   Deoxyinosine + Phosphate <=> 2-Deoxy-D-ribose 1-phosphate + Hypoxanthine  (cytosol)
   Genes: WP_003923605.1

20. Deoxyuridine phosphorylase, EC 2.4.2.4
   Deoxyuridine + Phosphate <=> 2-Deoxy-D-ribose 1-phosphate + Uracil  (cytosol)

21. Purine-nucleoside phosphorylase (Deoxyadenosine), EC 2.4.2.1
   Deoxyadenosine + Phosphate <=> 2-Deoxy-D-ribose 1-phosphate + Adenine  (cytosol)
   Genes: WP_003923605.1

22. Purine-nucleoside phosphorylase (Deoxyguanosine), EC 2.4.2.4
   Deoxyguanosine + Phosphate <=> 2-Deoxy-D-ribose 1-phosphate + Guanine  (cytosol)
   Genes: WP_003923605.1

23. Thymidine phosphorylase, EC 2.4.2.4
   Phosphate + Thymidine <=> 2-Deoxy-D-ribose 1-phosphate + Thymine  (cytosol)
   Genes: WP_003928127.1

24. Purine-nucleoside phosphorylase (Guanosine), EC 2.4.2.15
   Guanosine + Phosphate <=> Guanine + Alpha-D-Ribose 1-phosphate  (cytosol)
   Genes: WP_003923605.1

25. Adenine phosphoribosyltransferase, EC 2.4.2.8
   Adenine + 5-Phospho-alpha-D-ribose 1-diphosphate => AMP + Diphosphate  (cytosol)
   Genes: WP_003924328.1

26. Uracil phosphoribosyltransferase, EC 2.4.2.9
   5-Phospho-alpha-D-ribose 1-diphosphate + Uracil => Diphosphate + UMP  (cytosol)
   Genes: WP_003923603.1 or WP_040546905.1

27. 5'-nucleotidase (UMP), EC 3.1.3.5
   H2O + UMP => Phosphate + Uridine  (cytosol)
   Genes: WP_040547441.1

28. UMP kinase, EC 2.7.4.4
   ATP + UMP <=> ADP + UDP  (cytosol)
   Genes: WP_040548087.1 or WP_050812066.1

29. Xanthine dehydrogenase, EC 1.17.1.4
   H2O + NAD+ + Xanthine => H+ + NADH + Urate  (cytosol)
   Genes: WP_003927448.1 or WP_040547277.1

30. Cytosine deaminase, EC 3.5.4.1
   Cytosine + H+ + H2O => Ammonium + Uracil  (cytosol)
   Genes: WP_003925284.1

31. Cytidylate kinase (CMP), EC 2.7.4.25
   ATP + CMP <=> ADP + CDP  (cytosol)
   Genes: WP_040548087.1

32. Nucleoside-diphosphate kinase (ATP:CDP), EC 2.7.4.6
   ATP + CDP <=> ADP + CTP  (cytosol)
   Genes: WP_003926916.1

33. Nucleoside-triphosphatase (CTP), EC 3.6.1.5
   CTP + H2O => CDP + H+ + Phosphate  (cytosol)
   Genes: WP_003927962.1

34. Ribonucleoside-diphosphate reductase (CDP), EC 1.17.4.1
   CDP + Reduced thioredoxin => DCDP + H2O + Oxidized thioredoxin  (cytosol)
   Genes: WP_003923772.1 or WP_003925628.1 or (WP_081475457.1 and WP_085975114.1)

35. Cytidylate kinase (dCMP), EC 2.7.4.25
   ATP + DCMP <=> ADP + DCDP  (cytosol)
   Genes: WP_040548087.1

36. Nucleoside-diphosphate kinase (ATP:dCDP), EC 2.7.4.6
   ATP + DCDP <=> ADP + DCTP  (cytosol)
   Genes: WP_003926916.1

37. DCTP deaminase, EC 3.5.4.13
   DCTP + H+ + H2O => DUTP + Ammonium  (cytosol)
   Genes: WP_003924865.1

38. DUTP diphosphatase, EC 3.6.1.23
   DUTP + H2O => DUMP + H+ + Diphosphate  (cytosol)
   Genes: WP_003926772.1

39. 5'-nucleotidase (dUMP), EC 3.1.3.89
   DUMP + H2O => Deoxyuridine + Phosphate  (cytosol)
   Genes: WP_040547441.1

40. Thymidylate synthase, EC 2.1.1.45
   DUMP + 5,10-Methylenetetrahydrofolate => 7,8-Dihydrofolate + DTMP  (cytosol)
   Genes: WP_003924349.1 or WP_003926838.1 or WP_081475427.1

41. DTMP kinase, EC 2.7.4.9
   ATP + DTMP <=> ADP + DTDP  (cytosol)
   Genes: WP_003927975.1

42. Nucleoside-diphosphate kinase (ATP:dTDP), EC 2.7.4.6
   ATP + DTDP <=> ADP + DTTP  (cytosol)
   Genes: WP_003926916.1

43. Nucleoside triphosphate pyrophosphorylase (dttp), EC 3.6.1.19
   DTTP + H2O => DTMP + H+ + Diphosphate  (cytosol)
   Genes: WP_003924079.1

44. 5'-nucleotidase (dTMP), EC 3.1.3.89
   DTMP + H2O => Phosphate + Thymidine  (cytosol)
   Genes: WP_040547441.1

45. Nucleoside-diphosphate kinase (ATP:dUDP), EC 2.7.4.6
   ATP + DUDP <=> ADP + DUTP  (cytosol)
   Genes: WP_003926916.1

46. Nucleoside triphosphate pyrophosphorylase (dctp), EC 3.6.1.65
   DCTP + H2O => DCMP + H+ + Diphosphate  (cytosol)
   Genes: WP_003924079.1 or WP_003927756.1 or WP_040547132.1

47. 5'-nucleotidase (dCMP), EC 3.1.3.89
   DCMP + H2O => Deoxycytidine + Phosphate  (cytosol)
   Genes: WP_040547441.1

48. Nucleoside triphosphate pyrophosphorylase (ctp), EC 3.6.1.8
   CTP + H2O => CMP + H+ + Diphosphate  (cytosol)
   Genes: WP_003924079.1 or WP_003927756.1 or WP_040547132.1

49. Ribonucleoside-triphosphate reductase (CTP) (flavodoxin)
   CTP + Flavodoxin (reduced) - obsolete => DCTP + H2O + Flavodoxin (oxidized) - obsolete  (cytosol)

50. Diguanylate cyclase
   2 GTP => 2 Diphosphate + Cyclic diguanosine monophosphate  (cytosol)
   Genes: WP_003923492.1 or WP_003924208.1 or WP_003925394.1 or WP_003925395.1 or WP_040548001.1

51. GTP diphosphohydrolase, EC 3.6.1.5
   GTP + 2 H2O => GMP + 2 H+ + 2 Phosphate  (cytosol)
   Genes: WP_040546212.1

52. Guanylate kinase (GMP:ATP), EC 2.7.4.8
   ATP + GMP <=> ADP + GDP  (cytosol)
   Genes: WP_050811964.1

53. 5'-nucleotidase (GMP), EC 3.1.3.5
   GMP + H2O => Guanosine + Phosphate  (cytosol)
   Genes: WP_040547441.1

54. GTP amine hydrolysis (spontaneous)
   GTP + H+ + H2O => Ammonium + XTP  (cytosol)
   Genes: none (spontaneous)

55. Nucleoside triphosphate pyrophosphorylase (xtp), EC 3.6.1.66
   H2O + XTP => H+ + Diphosphate + Xanthosine 5'-phosphate  (cytosol)
   Genes: WP_003926087.1

56. 5'-nucleotidase (XMP), EC 3.1.3.5
   H2O + Xanthosine 5'-phosphate => Phosphate + Xanthosine  (cytosol)
   Genes: WP_040547441.1

57. Guanylate cyclase, EC 4.6.1.2
   GTP => 3',5'-Cyclic GMP + Diphosphate  (cytosol)
   Genes: WP_003927516.1

58. 3',5'-cyclic-nucleotide phosphodiesterase, EC 3.1.4.35
   3',5'-Cyclic GMP + H2O => GMP + H+  (cytosol)

59. Linear diguanylate phosphodiesterase
   H2O + 5-Phosphoguanylyl(3->5)guanosine => 2 GMP + H+  (cytosol)

60. Nucleoside-diphosphate kinase (ATP:GDP), EC 2.7.4.6
   ATP + GDP <=> ADP + GTP  (cytosol)
   Genes: WP_003926916.1

61. Nucleoside-diphosphate kinase (ATP:UDP), EC 2.7.4.6
   ATP + UDP <=> ADP + UTP  (cytosol)
   Genes: WP_003926916.1

62. Nucleoside triphosphate pyrophosphorylase (utp), EC 3.6.1.8
   H2O + UTP => H+ + Diphosphate + UMP  (cytosol)
   Genes: WP_003924079.1

63. Nicotinate-nucleotide adenylyltransferase, EC 2.7.7.18
   ATP + H+ + Nicotinate D-ribonucleotide <=> Deamino-NAD+ + Diphosphate  (cytosol)
   Genes: WP_081475549.1

64. 5'-nucleotidase (CMP), EC 3.1.3.91
   CMP + H2O => Cytidine + Phosphate  (cytosol)
   Genes: WP_040547441.1

65. Cytidine deaminase, EC 3.5.4.5
   Cytidine + H+ + H2O => Ammonium + Uridine  (cytosol)
   Genes: WP_040548772.1

66. 5'-nucleotidase (AMP), EC 3.1.3.5
   AMP + H2O => Adenosine + Phosphate  (cytosol)
   Genes: WP_040547441.1

67. Adenosine deaminase, EC 3.5.4.4
   Adenosine + H+ + H2O => Inosine + Ammonium  (cytosol)
   Genes: WP_003923594.1

68. Adenosine kinase, EC 2.7.1.74
   Adenosine + ATP => ADP + AMP + H+  (cytosol)
   Genes: WP_003924704.1

69. Nucleoside-triphosphatase (GTP), EC 3.6.5.6
   GTP + H2O => GDP + H+ + Phosphate  (cytosol)
   Genes: WP_003927962.1

70. Nucleoside triphosphate pyrophosphorylase (gtp), EC 3.6.1.8
   GTP + H2O => GMP + H+ + Diphosphate  (cytosol)
   Genes: WP_003924079.1

71. Nucleoside triphosphate pyrophosphorylase (atp), EC 3.6.1.8
   ATP + H2O => AMP + H+ + Diphosphate  (cytosol)
   Genes: WP_003924079.1

72. Nucleoside triphosphate tripolyhydrolase
   GTP + H2O => Guanosine + Inorganic triphosphate  (cytosol)
   Genes: WP_085975102.1

73. Ribonucleoside-diphosphate reductase (ADP), EC 1.17.4.1
   ADP + Reduced thioredoxin => DADP + H2O + Oxidized thioredoxin  (cytosol)
   Genes: WP_003923772.1 or WP_003925628.1 or (WP_003924200.1 and WP_003924804.1)

74. Deoxyadenylate kinase, EC 2.7.4.3
   ATP + DAMP <=> ADP + DADP  (cytosol)
   Genes: WP_003925618.1

75. Nucleoside-diphosphate kinase (ATP:dADP), EC 2.7.4.6
   ATP + DADP <=> ADP + DATP  (cytosol)
   Genes: WP_003926916.1

76. DATP amine hydrolysis (spontaneous)
   DATP + H+ + H2O => DITP + Ammonium  (cytosol)
   Genes: none (spontaneous)

77. Nucleoside triphosphate pyrophosphorylase (ditp), EC 3.6.1.66
   DITP + H2O => DIMP + H+ + Diphosphate  (cytosol)
   Genes: WP_003926087.1

78. 5'-nucleotidase (dIMP)
   DIMP + H2O => Deoxyinosine + Phosphate  (cytosol)
   Genes: WP_040547441.1

79. Nucleoside triphosphate pyrophosphorylase (datp), EC 3.6.1.19
   DATP + H2O => DAMP + H+ + Diphosphate  (cytosol)
   Genes: WP_003924079.1

80. 5'-nucleotidase (dAMP), EC 3.1.3.89
   DAMP + H2O => Deoxyadenosine + Phosphate  (cytosol)
   Genes: WP_040547441.1

81. Ribonucleoside-diphosphate reductase (GDP), EC 1.17.4.1
   GDP + Reduced thioredoxin => DGDP + H2O + Oxidized thioredoxin  (cytosol)
   Genes: WP_003923772.1 or WP_003925628.1 or (WP_081475457.1 and WP_085975114.1)

82. Deoxyguanylate kinase (dGMP:ATP), EC 2.7.4.8
   ATP + DGMP <=> ADP + DGDP  (cytosol)
   Genes: WP_050811964.1

83. Nucleoside-diphosphate kinase (ATP:dGDP), EC 2.7.4.6
   ATP + DGDP <=> ADP + DGTP  (cytosol)
   Genes: WP_003926916.1

84. Nucleoside triphosphate pyrophosphorylase (dgtp), EC 3.6.1.19
   DGTP + H2O => DGMP + H+ + Diphosphate  (cytosol)
   Genes: WP_003924079.1

85. 5'-nucleotidase (dGMP), EC 3.1.3.89
   DGMP + H2O => Deoxyguanosine + Phosphate  (cytosol)
   Genes: WP_040547441.1

86. Nucleoside triphosphate tripolyhydrolase, EC 3.1.5.1
   DGTP + H2O => Deoxyguanosine + Inorganic triphosphate  (cytosol)
   Genes: WP_085975102.1

87. Ribonucleoside-diphosphate reductase (UDP), EC 1.17.4.1
   Reduced thioredoxin + UDP => DUDP + H2O + Oxidized thioredoxin  (cytosol)
   Genes: WP_003923772.1 or WP_003925628.1 or (WP_003924200.1 and WP_003924804.1)

Genes: WP_003923594.1, WP_003926601.1, WP_003925915.1, WP_003923726.1, WP_003924796.1, WP_003926064.1, WP_003927516.1, WP_081475413.1, WP_081475416.1, WP_003924704.1, WP_003924328.1, WP_003924309.1, WP_003925078.1, WP_003925284.1, WP_040548772.1, WP_040548087.1, WP_003925618.1, WP_003924865.1, WP_050811964.1, WP_003923492.1, WP_003924208.1, WP_003925394.1, WP_003925395.1, WP_040548001.1, WP_003927975.1, WP_003926772.1, WP_040546212.1, WP_040547277.1, WP_085975115.1, WP_040548807.1, WP_003926916.1, WP_081475549.1, WP_040547441.1, WP_003927962.1, WP_003924079.1, WP_003926087.1, WP_003927756.1, WP_040547132.1, WP_085975102.1, WP_003923605.1, WP_003923772.1, WP_003925628.1, WP_003924200.1, WP_003924804.1, WP_081475457.1, WP_085975114.1, WP_003928127.1, WP_003924349.1, WP_003926838.1, WP_081475427.1, WP_050812066.1, WP_003923603.1, WP_040546905.1, WP_003927448.1

Subsystem: Nucleotide Salvage Pathway